# Tp57577_TGAC_v2_gene1979 targets

Organism: Trifolium pratense
Source: PlantRegMap
Method: promoter scan with the factor's binding motif, no further support

Genes with the motif in their promoter (633):
Tp57577_TGAC_v2_gene28177, Tp57577_TGAC_v2_gene36402, Tp57577_TGAC_v2_gene23330, Tp57577_TGAC_v2_gene2087, Tp57577_TGAC_v2_gene436, Tp57577_TGAC_v2_gene9497, Tp57577_TGAC_v2_gene33629, Tp57577_TGAC_v2_gene31220, Tp57577_TGAC_v2_gene26846, Tp57577_TGAC_v2_gene40769, Tp57577_TGAC_v2_gene1347, Tp57577_TGAC_v2_gene603, Tp57577_TGAC_v2_gene21748, Tp57577_TGAC_v2_gene36434, Tp57577_TGAC_v2_gene24322, Tp57577_TGAC_v2_gene13436, Tp57577_TGAC_v2_gene9313, Tp57577_TGAC_v2_gene33927, Tp57577_TGAC_v2_gene14080, Tp57577_TGAC_v2_gene35530, Tp57577_TGAC_v2_gene16877, Tp57577_TGAC_v2_gene25724, Tp57577_TGAC_v2_gene24435, Tp57577_TGAC_v2_gene15662, Tp57577_TGAC_v2_gene27635,
Tp57577_TGAC_v2_gene4904, Tp57577_TGAC_v2_gene13351, Tp57577_TGAC_v2_gene29169, Tp57577_TGAC_v2_gene17, Tp57577_TGAC_v2_gene27051, Tp57577_TGAC_v2_gene4661, Tp57577_TGAC_v2_gene16595, Tp57577_TGAC_v2_gene339, Tp57577_TGAC_v2_gene36811, Tp57577_TGAC_v2_gene34880, Tp57577_TGAC_v2_gene37466, Tp57577_TGAC_v2_gene18698, Tp57577_TGAC_v2_gene13944, Tp57577_TGAC_v2_gene12308, Tp57577_TGAC_v2_gene29220, Tp57577_TGAC_v2_gene6735, Tp57577_TGAC_v2_gene39685, Tp57577_TGAC_v2_gene32398, Tp57577_TGAC_v2_gene29790, Tp57577_TGAC_v2_gene7547, Tp57577_TGAC_v2_gene34122, Tp57577_TGAC_v2_gene31906, Tp57577_TGAC_v2_gene1503, Tp57577_TGAC_v2_gene26187, Tp57577_TGAC_v2_gene1458,
Tp57577_TGAC_v2_gene7898, Tp57577_TGAC_v2_gene26308, Tp57577_TGAC_v2_gene35374, Tp57577_TGAC_v2_gene40044, Tp57577_TGAC_v2_gene22520, Tp57577_TGAC_v2_gene36847, Tp57577_TGAC_v2_gene23369, Tp57577_TGAC_v2_gene33884, Tp57577_TGAC_v2_gene32979, Tp57577_TGAC_v2_gene26939, Tp57577_TGAC_v2_gene9518, Tp57577_TGAC_v2_gene33007, Tp57577_TGAC_v2_gene33472, Tp57577_TGAC_v2_gene16237, Tp57577_TGAC_v2_gene32625, Tp57577_TGAC_v2_gene26042, Tp57577_TGAC_v2_gene27960, Tp57577_TGAC_v2_gene35731, Tp57577_TGAC_v2_gene16636, Tp57577_TGAC_v2_gene7582, Tp57577_TGAC_v2_gene4732, Tp57577_TGAC_v2_gene7289, Tp57577_TGAC_v2_gene18255, Tp57577_TGAC_v2_gene5925, Tp57577_TGAC_v2_gene3350,
Tp57577_TGAC_v2_gene11034, Tp57577_TGAC_v2_gene30534, Tp57577_TGAC_v2_gene32436, Tp57577_TGAC_v2_gene15735, Tp57577_TGAC_v2_gene33553, Tp57577_TGAC_v2_gene18337, Tp57577_TGAC_v2_gene8438, Tp57577_TGAC_v2_gene4423, Tp57577_TGAC_v2_gene16658, Tp57577_TGAC_v2_gene15385, Tp57577_TGAC_v2_gene36089, Tp57577_TGAC_v2_gene13256, Tp57577_TGAC_v2_gene1322, Tp57577_TGAC_v2_gene35046, Tp57577_TGAC_v2_gene2268, Tp57577_TGAC_v2_gene33313, Tp57577_TGAC_v2_gene38696, Tp57577_TGAC_v2_gene25663, Tp57577_TGAC_v2_gene8271, Tp57577_TGAC_v2_gene8895, Tp57577_TGAC_v2_gene28153, Tp57577_TGAC_v2_gene16928, Tp57577_TGAC_v2_gene34903, Tp57577_TGAC_v2_gene14296, Tp57577_TGAC_v2_gene25599,
Tp57577_TGAC_v2_gene23828, Tp57577_TGAC_v2_gene12820, Tp57577_TGAC_v2_gene37240, Tp57577_TGAC_v2_gene34137, Tp57577_TGAC_v2_gene37613, Tp57577_TGAC_v2_gene22550, Tp57577_TGAC_v2_gene35333, Tp57577_TGAC_v2_gene3307, Tp57577_TGAC_v2_gene19953, Tp57577_TGAC_v2_gene8213, Tp57577_TGAC_v2_gene11869, Tp57577_TGAC_v2_gene38737, Tp57577_TGAC_v2_gene2575, Tp57577_TGAC_v2_gene16320, Tp57577_TGAC_v2_gene31236, Tp57577_TGAC_v2_gene19652, Tp57577_TGAC_v2_gene15529, Tp57577_TGAC_v2_gene20795, Tp57577_TGAC_v2_gene38084, Tp57577_TGAC_v2_gene5987, Tp57577_TGAC_v2_gene3107, Tp57577_TGAC_v2_gene4442, Tp57577_TGAC_v2_gene389, Tp57577_TGAC_v2_gene14329, Tp57577_TGAC_v2_gene39120,
Tp57577_TGAC_v2_gene39663, Tp57577_TGAC_v2_gene14596, Tp57577_TGAC_v2_gene40177, Tp57577_TGAC_v2_gene17796, Tp57577_TGAC_v2_gene14725, Tp57577_TGAC_v2_gene34540, Tp57577_TGAC_v2_gene12337, Tp57577_TGAC_v2_gene6641, Tp57577_TGAC_v2_gene28691, Tp57577_TGAC_v2_gene33276, Tp57577_TGAC_v2_gene38334, Tp57577_TGAC_v2_gene22669, Tp57577_TGAC_v2_gene17308, Tp57577_TGAC_v2_gene14099, Tp57577_TGAC_v2_gene32394, Tp57577_TGAC_v2_gene11924, Tp57577_TGAC_v2_gene14540, Tp57577_TGAC_v2_gene26309, Tp57577_TGAC_v2_gene35726, Tp57577_TGAC_v2_gene13203, Tp57577_TGAC_v2_gene22583, Tp57577_TGAC_v2_gene25623, Tp57577_TGAC_v2_gene27531, Tp57577_TGAC_v2_gene30686, Tp57577_TGAC_v2_gene17807,
Tp57577_TGAC_v2_gene604, Tp57577_TGAC_v2_gene21567, Tp57577_TGAC_v2_gene22763, Tp57577_TGAC_v2_gene3344, Tp57577_TGAC_v2_gene14442, Tp57577_TGAC_v2_gene4549, Tp57577_TGAC_v2_gene31577, Tp57577_TGAC_v2_gene22711, Tp57577_TGAC_v2_gene29489, Tp57577_TGAC_v2_gene29165, Tp57577_TGAC_v2_gene15230, Tp57577_TGAC_v2_gene5011, Tp57577_TGAC_v2_gene25863, Tp57577_TGAC_v2_gene34220, Tp57577_TGAC_v2_gene24161, Tp57577_TGAC_v2_gene36428, Tp57577_TGAC_v2_gene1075, Tp57577_TGAC_v2_gene25314, Tp57577_TGAC_v2_gene28025, Tp57577_TGAC_v2_gene35928, Tp57577_TGAC_v2_gene39646, Tp57577_TGAC_v2_gene10230, Tp57577_TGAC_v2_gene15704, Tp57577_TGAC_v2_gene34850, Tp57577_TGAC_v2_gene18080,
Tp57577_TGAC_v2_gene4179, Tp57577_TGAC_v2_gene11555, Tp57577_TGAC_v2_gene2718, Tp57577_TGAC_v2_gene25184, Tp57577_TGAC_v2_gene35267, Tp57577_TGAC_v2_gene7683, Tp57577_TGAC_v2_gene7905, Tp57577_TGAC_v2_gene26403, Tp57577_TGAC_v2_gene32611, Tp57577_TGAC_v2_gene336, Tp57577_TGAC_v2_gene5707, Tp57577_TGAC_v2_gene1621, Tp57577_TGAC_v2_gene4339, Tp57577_TGAC_v2_gene22870, Tp57577_TGAC_v2_gene30683, Tp57577_TGAC_v2_gene219, Tp57577_TGAC_v2_gene59, Tp57577_TGAC_v2_gene18220, Tp57577_TGAC_v2_gene3409, Tp57577_TGAC_v2_gene23905, Tp57577_TGAC_v2_gene38304, Tp57577_TGAC_v2_gene25933, Tp57577_TGAC_v2_gene19481, Tp57577_TGAC_v2_gene5188, Tp57577_TGAC_v2_gene9331,
Tp57577_TGAC_v2_gene37214, Tp57577_TGAC_v2_gene31465, Tp57577_TGAC_v2_gene12837, Tp57577_TGAC_v2_gene32956, Tp57577_TGAC_v2_gene18031, Tp57577_TGAC_v2_gene2761, Tp57577_TGAC_v2_gene30210, Tp57577_TGAC_v2_gene6110, Tp57577_TGAC_v2_gene10830, Tp57577_TGAC_v2_gene30257, Tp57577_TGAC_v2_gene30657, Tp57577_TGAC_v2_gene2662, Tp57577_TGAC_v2_gene7746, Tp57577_TGAC_v2_gene35456, Tp57577_TGAC_v2_gene8509, Tp57577_TGAC_v2_gene21827, Tp57577_TGAC_v2_gene35359, Tp57577_TGAC_v2_gene32198, Tp57577_TGAC_v2_gene28212, Tp57577_TGAC_v2_gene9637, Tp57577_TGAC_v2_gene542, Tp57577_TGAC_v2_gene28878, Tp57577_TGAC_v2_gene17081, Tp57577_TGAC_v2_gene15546, Tp57577_TGAC_v2_gene33295,
Tp57577_TGAC_v2_gene3473, Tp57577_TGAC_v2_gene7019, Tp57577_TGAC_v2_gene38014, Tp57577_TGAC_v2_gene36536, Tp57577_TGAC_v2_gene21331, Tp57577_TGAC_v2_gene39650, Tp57577_TGAC_v2_gene26855, Tp57577_TGAC_v2_gene33814, Tp57577_TGAC_v2_gene10333, Tp57577_TGAC_v2_gene4715, Tp57577_TGAC_v2_gene30255, Tp57577_TGAC_v2_gene32522, Tp57577_TGAC_v2_gene12827, Tp57577_TGAC_v2_gene5947, Tp57577_TGAC_v2_gene9067, Tp57577_TGAC_v2_gene34029, Tp57577_TGAC_v2_gene40572, Tp57577_TGAC_v2_gene980, Tp57577_TGAC_v2_gene40309, Tp57577_TGAC_v2_gene35020, Tp57577_TGAC_v2_gene11196, Tp57577_TGAC_v2_gene39662, Tp57577_TGAC_v2_gene18800, Tp57577_TGAC_v2_gene23629, Tp57577_TGAC_v2_gene1941,
Tp57577_TGAC_v2_gene28472, Tp57577_TGAC_v2_gene39267, Tp57577_TGAC_v2_gene32853, Tp57577_TGAC_v2_gene18513, Tp57577_TGAC_v2_gene3546, Tp57577_TGAC_v2_gene40566, Tp57577_TGAC_v2_gene24188, Tp57577_TGAC_v2_gene40862, Tp57577_TGAC_v2_gene17968, Tp57577_TGAC_v2_gene23002, Tp57577_TGAC_v2_gene1620, Tp57577_TGAC_v2_gene18744, Tp57577_TGAC_v2_gene33129, Tp57577_TGAC_v2_gene33589, Tp57577_TGAC_v2_gene2123, Tp57577_TGAC_v2_gene37985, Tp57577_TGAC_v2_gene6002, Tp57577_TGAC_v2_gene3469, Tp57577_TGAC_v2_gene818, Tp57577_TGAC_v2_gene32598, Tp57577_TGAC_v2_gene4427, Tp57577_TGAC_v2_gene27162, Tp57577_TGAC_v2_gene32758, Tp57577_TGAC_v2_gene34335, Tp57577_TGAC_v2_gene31202,
Tp57577_TGAC_v2_gene8503, Tp57577_TGAC_v2_gene7549, Tp57577_TGAC_v2_gene31106, Tp57577_TGAC_v2_gene34946, Tp57577_TGAC_v2_gene13296, Tp57577_TGAC_v2_gene35332, Tp57577_TGAC_v2_gene18779, Tp57577_TGAC_v2_gene9737, Tp57577_TGAC_v2_gene36870, Tp57577_TGAC_v2_gene15171, Tp57577_TGAC_v2_gene31218, Tp57577_TGAC_v2_gene37937, Tp57577_TGAC_v2_gene24035, Tp57577_TGAC_v2_gene2055, Tp57577_TGAC_v2_gene28223, Tp57577_TGAC_v2_gene35683, Tp57577_TGAC_v2_gene21161, Tp57577_TGAC_v2_gene13631, Tp57577_TGAC_v2_gene14711, Tp57577_TGAC_v2_gene14189, Tp57577_TGAC_v2_gene31805, Tp57577_TGAC_v2_gene32401, Tp57577_TGAC_v2_gene32908, Tp57577_TGAC_v2_gene13615, Tp57577_TGAC_v2_gene18942,
Tp57577_TGAC_v2_gene19890, Tp57577_TGAC_v2_gene21828, Tp57577_TGAC_v2_gene19169, Tp57577_TGAC_v2_gene31157, Tp57577_TGAC_v2_gene9910, Tp57577_TGAC_v2_gene28712, Tp57577_TGAC_v2_gene1509, Tp57577_TGAC_v2_gene10249, Tp57577_TGAC_v2_gene19033, Tp57577_TGAC_v2_gene8197, Tp57577_TGAC_v2_gene9919, Tp57577_TGAC_v2_gene22422, Tp57577_TGAC_v2_gene23136, Tp57577_TGAC_v2_gene24022, Tp57577_TGAC_v2_gene15031, Tp57577_TGAC_v2_gene26147, Tp57577_TGAC_v2_gene4248, Tp57577_TGAC_v2_gene36126, Tp57577_TGAC_v2_gene12621, Tp57577_TGAC_v2_gene12390, Tp57577_TGAC_v2_gene12324, Tp57577_TGAC_v2_gene12970, Tp57577_TGAC_v2_gene23729, Tp57577_TGAC_v2_gene12793, Tp57577_TGAC_v2_gene13454,
Tp57577_TGAC_v2_gene16479, Tp57577_TGAC_v2_gene27314, Tp57577_TGAC_v2_gene39305, Tp57577_TGAC_v2_gene25617, Tp57577_TGAC_v2_gene32282, Tp57577_TGAC_v2_gene39186, Tp57577_TGAC_v2_gene8741, Tp57577_TGAC_v2_gene25548, Tp57577_TGAC_v2_gene40090, Tp57577_TGAC_v2_gene53, Tp57577_TGAC_v2_gene11153, Tp57577_TGAC_v2_gene19554, Tp57577_TGAC_v2_gene15872, Tp57577_TGAC_v2_gene20809, Tp57577_TGAC_v2_gene32993, Tp57577_TGAC_v2_gene31941, Tp57577_TGAC_v2_gene38582, Tp57577_TGAC_v2_gene2839, Tp57577_TGAC_v2_gene34725, Tp57577_TGAC_v2_gene35560, Tp57577_TGAC_v2_gene39047, Tp57577_TGAC_v2_gene26196, Tp57577_TGAC_v2_gene11336, Tp57577_TGAC_v2_gene14124, Tp57577_TGAC_v2_gene7325,
Tp57577_TGAC_v2_gene22412, Tp57577_TGAC_v2_gene35578, Tp57577_TGAC_v2_gene16266, Tp57577_TGAC_v2_gene29292, Tp57577_TGAC_v2_gene31004, Tp57577_TGAC_v2_gene7107, Tp57577_TGAC_v2_gene934, Tp57577_TGAC_v2_gene4226, Tp57577_TGAC_v2_gene39284, Tp57577_TGAC_v2_gene910, Tp57577_TGAC_v2_gene8762, Tp57577_TGAC_v2_gene21887, Tp57577_TGAC_v2_gene33980, Tp57577_TGAC_v2_gene26922, Tp57577_TGAC_v2_gene387, Tp57577_TGAC_v2_gene22441, Tp57577_TGAC_v2_gene14131, Tp57577_TGAC_v2_gene16047, Tp57577_TGAC_v2_gene18739, Tp57577_TGAC_v2_gene34602, Tp57577_TGAC_v2_gene17084, Tp57577_TGAC_v2_gene18677, Tp57577_TGAC_v2_gene2913, Tp57577_TGAC_v2_gene29745, Tp57577_TGAC_v2_gene35971,
Tp57577_TGAC_v2_gene14587, Tp57577_TGAC_v2_gene18326, Tp57577_TGAC_v2_gene35173, Tp57577_TGAC_v2_gene34823, Tp57577_TGAC_v2_gene935, Tp57577_TGAC_v2_gene17342, Tp57577_TGAC_v2_gene1255, Tp57577_TGAC_v2_gene9106, Tp57577_TGAC_v2_gene13303, Tp57577_TGAC_v2_gene13022, Tp57577_TGAC_v2_gene8835, Tp57577_TGAC_v2_gene21422, Tp57577_TGAC_v2_gene12555, Tp57577_TGAC_v2_gene35337, Tp57577_TGAC_v2_gene3564, Tp57577_TGAC_v2_gene24187, Tp57577_TGAC_v2_gene11629, Tp57577_TGAC_v2_gene14905, Tp57577_TGAC_v2_gene3571, Tp57577_TGAC_v2_gene2188, Tp57577_TGAC_v2_gene28236, Tp57577_TGAC_v2_gene21715, Tp57577_TGAC_v2_gene18077, Tp57577_TGAC_v2_gene12311, Tp57577_TGAC_v2_gene12674,
Tp57577_TGAC_v2_gene12562, Tp57577_TGAC_v2_gene22472, Tp57577_TGAC_v2_gene3704, Tp57577_TGAC_v2_gene12626, Tp57577_TGAC_v2_gene27417, Tp57577_TGAC_v2_gene36995, Tp57577_TGAC_v2_gene25962, Tp57577_TGAC_v2_gene10652, Tp57577_TGAC_v2_gene19782, Tp57577_TGAC_v2_gene12904, Tp57577_TGAC_v2_gene28312, Tp57577_TGAC_v2_gene27241, Tp57577_TGAC_v2_gene34434, Tp57577_TGAC_v2_gene16431, Tp57577_TGAC_v2_gene2100, Tp57577_TGAC_v2_gene9733, Tp57577_TGAC_v2_gene36375, Tp57577_TGAC_v2_gene23755, Tp57577_TGAC_v2_gene4287, Tp57577_TGAC_v2_gene12444, Tp57577_TGAC_v2_gene5151, Tp57577_TGAC_v2_gene12251, Tp57577_TGAC_v2_gene14118, Tp57577_TGAC_v2_gene31495, Tp57577_TGAC_v2_gene39915,
Tp57577_TGAC_v2_gene21537, Tp57577_TGAC_v2_gene359, Tp57577_TGAC_v2_gene3707, Tp57577_TGAC_v2_gene26605, Tp57577_TGAC_v2_gene30081, Tp57577_TGAC_v2_gene4200, Tp57577_TGAC_v2_gene1676, Tp57577_TGAC_v2_gene33878, Tp57577_TGAC_v2_gene33869, Tp57577_TGAC_v2_gene1791, Tp57577_TGAC_v2_gene24737, Tp57577_TGAC_v2_gene1635, Tp57577_TGAC_v2_gene798, Tp57577_TGAC_v2_gene4304, Tp57577_TGAC_v2_gene17295, Tp57577_TGAC_v2_gene28666, Tp57577_TGAC_v2_gene18120, Tp57577_TGAC_v2_gene32062, Tp57577_TGAC_v2_gene16927, Tp57577_TGAC_v2_gene3445, Tp57577_TGAC_v2_gene29796, Tp57577_TGAC_v2_gene39117, Tp57577_TGAC_v2_gene14470, Tp57577_TGAC_v2_gene27927, Tp57577_TGAC_v2_gene6670,
Tp57577_TGAC_v2_gene35371, Tp57577_TGAC_v2_gene29202, Tp57577_TGAC_v2_gene11249, Tp57577_TGAC_v2_gene32156, Tp57577_TGAC_v2_gene16984, Tp57577_TGAC_v2_gene20921, Tp57577_TGAC_v2_gene18017, Tp57577_TGAC_v2_gene26022, Tp57577_TGAC_v2_gene4447, Tp57577_TGAC_v2_gene29681, Tp57577_TGAC_v2_gene20570, Tp57577_TGAC_v2_gene33597, Tp57577_TGAC_v2_gene3169, Tp57577_TGAC_v2_gene29801, Tp57577_TGAC_v2_gene29610, Tp57577_TGAC_v2_gene3547, Tp57577_TGAC_v2_gene5705, Tp57577_TGAC_v2_gene16745, Tp57577_TGAC_v2_gene23632, Tp57577_TGAC_v2_gene19522, Tp57577_TGAC_v2_gene23713, Tp57577_TGAC_v2_gene7183, Tp57577_TGAC_v2_gene33458, Tp57577_TGAC_v2_gene31761, Tp57577_TGAC_v2_gene15847,
Tp57577_TGAC_v2_gene7890, Tp57577_TGAC_v2_gene35090, Tp57577_TGAC_v2_gene27829, Tp57577_TGAC_v2_gene8528, Tp57577_TGAC_v2_gene18212, Tp57577_TGAC_v2_gene14223, Tp57577_TGAC_v2_gene33013, Tp57577_TGAC_v2_gene17179, Tp57577_TGAC_v2_gene30692, Tp57577_TGAC_v2_gene13792, Tp57577_TGAC_v2_gene22059, Tp57577_TGAC_v2_gene34808, Tp57577_TGAC_v2_gene29142, Tp57577_TGAC_v2_gene40551, Tp57577_TGAC_v2_gene11640, Tp57577_TGAC_v2_gene19583, Tp57577_TGAC_v2_gene19571, Tp57577_TGAC_v2_gene23613, Tp57577_TGAC_v2_gene26925, Tp57577_TGAC_v2_gene37776, Tp57577_TGAC_v2_gene6383, Tp57577_TGAC_v2_gene32721, Tp57577_TGAC_v2_gene3726, Tp57577_TGAC_v2_gene17409, Tp57577_TGAC_v2_gene25018,
Tp57577_TGAC_v2_gene36868, Tp57577_TGAC_v2_gene20850, Tp57577_TGAC_v2_gene24563, Tp57577_TGAC_v2_gene2009, Tp57577_TGAC_v2_gene35168, Tp57577_TGAC_v2_gene19106, Tp57577_TGAC_v2_gene15488, Tp57577_TGAC_v2_gene1772, Tp57577_TGAC_v2_gene32309, Tp57577_TGAC_v2_gene22751, Tp57577_TGAC_v2_gene21160, Tp57577_TGAC_v2_gene25788, Tp57577_TGAC_v2_gene17245, Tp57577_TGAC_v2_gene29933, Tp57577_TGAC_v2_gene4027, Tp57577_TGAC_v2_gene30222, Tp57577_TGAC_v2_gene11420, Tp57577_TGAC_v2_gene987, Tp57577_TGAC_v2_gene5604, Tp57577_TGAC_v2_gene26494, Tp57577_TGAC_v2_gene225, Tp57577_TGAC_v2_gene4038, Tp57577_TGAC_v2_gene25793, Tp57577_TGAC_v2_gene27033, Tp57577_TGAC_v2_gene38109,
Tp57577_TGAC_v2_gene30889, Tp57577_TGAC_v2_gene23901, Tp57577_TGAC_v2_gene4448, Tp57577_TGAC_v2_gene31647, Tp57577_TGAC_v2_gene39202, Tp57577_TGAC_v2_gene28551, Tp57577_TGAC_v2_gene38185, Tp57577_TGAC_v2_gene6174, Tp57577_TGAC_v2_gene1113, Tp57577_TGAC_v2_gene7598, Tp57577_TGAC_v2_gene33838, Tp57577_TGAC_v2_gene36637, Tp57577_TGAC_v2_gene38590, Tp57577_TGAC_v2_gene4615, Tp57577_TGAC_v2_gene20757, Tp57577_TGAC_v2_gene9987, Tp57577_TGAC_v2_gene362, Tp57577_TGAC_v2_gene30443, Tp57577_TGAC_v2_gene34377, Tp57577_TGAC_v2_gene30067, Tp57577_TGAC_v2_gene20854, Tp57577_TGAC_v2_gene18056, Tp57577_TGAC_v2_gene24509, Tp57577_TGAC_v2_gene24916, Tp57577_TGAC_v2_gene1601,
Tp57577_TGAC_v2_gene36051, Tp57577_TGAC_v2_gene15203, Tp57577_TGAC_v2_gene20693, Tp57577_TGAC_v2_gene33112, Tp57577_TGAC_v2_gene40549, Tp57577_TGAC_v2_gene18912, Tp57577_TGAC_v2_gene37357, Tp57577_TGAC_v2_gene20553, Tp57577_TGAC_v2_gene15320, Tp57577_TGAC_v2_gene8515, Tp57577_TGAC_v2_gene12852, Tp57577_TGAC_v2_gene1117, Tp57577_TGAC_v2_gene2857, Tp57577_TGAC_v2_gene20763, Tp57577_TGAC_v2_gene23453, Tp57577_TGAC_v2_gene1813, Tp57577_TGAC_v2_gene34812, Tp57577_TGAC_v2_gene26089, Tp57577_TGAC_v2_gene35502, Tp57577_TGAC_v2_gene28220, Tp57577_TGAC_v2_gene2290, Tp57577_TGAC_v2_gene34702, Tp57577_TGAC_v2_gene2474, Tp57577_TGAC_v2_gene15082, Tp57577_TGAC_v2_gene21165,
Tp57577_TGAC_v2_gene10325, Tp57577_TGAC_v2_gene20124, Tp57577_TGAC_v2_gene6930, Tp57577_TGAC_v2_gene15397, Tp57577_TGAC_v2_gene11766, Tp57577_TGAC_v2_gene33523, Tp57577_TGAC_v2_gene34746, Tp57577_TGAC_v2_gene34056, Tp57577_TGAC_v2_gene34635, Tp57577_TGAC_v2_gene27251, Tp57577_TGAC_v2_gene25987, Tp57577_TGAC_v2_gene741, Tp57577_TGAC_v2_gene618, Tp57577_TGAC_v2_gene24649, Tp57577_TGAC_v2_gene27386, Tp57577_TGAC_v2_gene25735, Tp57577_TGAC_v2_gene30756, Tp57577_TGAC_v2_gene6648, Tp57577_TGAC_v2_gene25698, Tp57577_TGAC_v2_gene26979, Tp57577_TGAC_v2_gene16211, Tp57577_TGAC_v2_gene34443, Tp57577_TGAC_v2_gene5899, Tp57577_TGAC_v2_gene13160, Tp57577_TGAC_v2_gene6149,
Tp57577_TGAC_v2_gene1625, Tp57577_TGAC_v2_gene35995, Tp57577_TGAC_v2_gene130, Tp57577_TGAC_v2_gene3609, Tp57577_TGAC_v2_gene34640, Tp57577_TGAC_v2_gene11130, Tp57577_TGAC_v2_gene4453, Tp57577_TGAC_v2_gene3281, Tp57577_TGAC_v2_gene4228, Tp57577_TGAC_v2_gene1849, Tp57577_TGAC_v2_gene6660, Tp57577_TGAC_v2_gene17280, Tp57577_TGAC_v2_gene20474, Tp57577_TGAC_v2_gene23220, Tp57577_TGAC_v2_gene30148, Tp57577_TGAC_v2_gene13674, Tp57577_TGAC_v2_gene39486, Tp57577_TGAC_v2_gene32716, Tp57577_TGAC_v2_gene18487, Tp57577_TGAC_v2_gene36828, Tp57577_TGAC_v2_gene13304, Tp57577_TGAC_v2_gene30557, Tp57577_TGAC_v2_gene17665, Tp57577_TGAC_v2_gene4194, Tp57577_TGAC_v2_gene10276,
Tp57577_TGAC_v2_gene17671, Tp57577_TGAC_v2_gene25560, Tp57577_TGAC_v2_gene14375, Tp57577_TGAC_v2_gene38602, Tp57577_TGAC_v2_gene19498, Tp57577_TGAC_v2_gene30533, Tp57577_TGAC_v2_gene9893, Tp57577_TGAC_v2_gene9859
